Menaquinone biosynthesis in Geodermatophilus pulveris

Class: Quinol/quinone metabolism. Proteins placed by automatic annotation (unreviewed entries).

Sub-pathway: menaquinol from 1,4-dihydroxy-2-naphthoate
Step 1 of 2: 1,4-dihydroxy-2-naphthoate polyprenyltransferase (EC 2.5.1.74). Genes: menA (SAMN06893096_101120, A0A239AN20)
  an all-trans-polyprenyl diphosphate + 1,4-dihydroxy-2-naphthoate + H(+) = a 2-demethylmenaquinol + CO2 + diphosphate [RHEA:26478]
Step 2 of 2: demethylmenaquinone methyltransferase (EC 2.1.1.163). Genes: menG (SAMN06893096_101126, A0A239ANE7)
  a 2-demethylmenaquinol + S-adenosyl-L-methionine = a menaquinol + S-adenosyl-L-homocysteine + H(+) [RHEA:42640]

Not placed at a step:
Member: o-succinylbenzoate synthase (EC 4.2.1.113). Genes: menC (SAMN06893096_101122, A0A239AN59)
  (1R,6R)-6-hydroxy-2-succinyl-cyclohexa-2,4-diene-1-carboxylate = 2-succinylbenzoate + H2O [RHEA:10196]
Member: 2-succinyl-5-enolpyruvyl-6-hydroxy-3-cyclohexene-1-carboxylic-acid synthase (EC 2.2.1.9). Genes: menD (SAMN06893096_101123, A0A239ANK8)
  isochorismate + 2-oxoglutarate + H(+) = 5-enolpyruvoyl-6-hydroxy-2-succinyl-cyclohex-3-ene-1-carboxylate + CO2 [RHEA:25593]
Member: 1,4-dihydroxy-2-naphthoyl-CoA synthase (EC 4.1.3.36). Genes: menB (SAMN06893096_11377, A0A239JAQ7)
  2-succinylbenzoyl-CoA + H(+) = 1,4-dihydroxy-2-naphthoyl-CoA + H2O [RHEA:26562]
